ZBTB46: predicted functional interactions
Reactome functional interaction network. Organism: Homo sapiens.

- ZBTB46 has a predicted functional interaction (classifier score) with ZBTB10 (0.93), ZBTB12 (0.89), ZBTB3 (0.89), ZBTB49 (0.89), ZNF554 (0.89).